Organism: Solanum tuberosum
Source: MapMan bin assignment (PLAZA 5.0)

Aminotransferase (6):
BCAT1, LOC102594516, LOC102602757, LOC102603093, PGSC0003DMG400021425, PGSC0003DMG401011540

Alpha-keto dehydrogenase complex (6):
- LOC102580777 (2-oxoisovalerate dehydrogenase subunit alpha 1, mitochondrial-like)
- LOC102587414 (2-oxoisovalerate dehydrogenase subunit alpha 1, mitochondrial-like)
- LOC102601702 (2-oxoisovalerate dehydrogenase subunit alpha 2, mitochondrial-like)
- LOC102605442 (dihydrolipoyl dehydrogenase 1, mitochondrial)
- PGSC0003DMG400004608
- PGSC0003DMG400011330

Isovaleryl-CoA-dehydrogenase (2):
LOC102589539, LOC102601763

3-hydroxyisobutyryl-CoA hydrolase (1):
LOC102606353

Leucine (4):
LOC102597786, LOC102600078, LOC102589983, LOC102604357

Valine (1):
- LOC102600700 (methylmalonate-semialdehyde dehydrogenase [acylating], mitochondrial)

Acyl-CoA dehydrogenase oxidation (3):
LOC102593918, PGSC0003DMG400001100, PGSC0003DMG400014944

MapMan bin: Amino acid metabolism > degradation > branched-chain amino acid
Identifier: 4.2.7
Parent bin: Amino acid metabolism > degradation
Child terms with annotated genes: Amino acid metabolism > degradation > branched-chain amino acid > branched-chain aminotransferase (BCAT) (6); Amino acid metabolism > degradation > branched-chain amino acid > branched-chain alpha-keto acid dehydrogenase complex (6); Amino acid metabolism > degradation > branched-chain amino acid > isovaleryl-CoA-dehydrogenase (IVDH) (2); Amino acid metabolism > degradation > branched-chain amino acid > 3-hydroxyisobutyryl-CoA hydrolase (CHY) (1); Amino acid metabolism > degradation > branched-chain amino acid > leucine (4); Amino acid metabolism > degradation > branched-chain amino acid > valine (1); Amino acid metabolism > degradation > branched-chain amino acid > acyl-CoA dehydrogenase oxidation (3)
